A KEGG organism pathway
Organism: Hydrocurvibacter sulfurireducens (Prokaryotes > Bacteria > Campylobacterota > Hydrocurvibacte)
Projected from a reference pathway through KEGG orthologs, so not all of it need apply to this organism.
Only part of this genome's gene assignments is listed here.

Reactions:
* Aminoimidazole ribotide => 4-Amino-2-methyl-5-(phosphooxymethyl)pyrimidine. Aminoimidazole ribotide + S-Adenosyl-L-methionine <=> 4-Amino-2-methyl-5-(phosphooxymethyl)pyrimidine + 5'-Deoxyadenosine + L-Methionine + Formate + CO (R03472, EC 4.1.99.17). Catalysed by phosphomethylpyrimidine synthase: thiC (WCY03_03685).
* D-Glyceraldehyde 3-phosphate + Pyruvate => 1-Deoxy-D-xylulose 5-phosphate. Pyruvate + D-Glyceraldehyde 3-phosphate <=> 1-Deoxy-D-xylulose 5-phosphate + CO2 (R05636, EC 2.2.1.7). Catalysed by 1-deoxy-D-xylulose-5-phosphate synthase: dxs (WCY03_03250).

This pathway is Thiamine metabolism - Hydrocurvibacter sulfurireducens.
KEGG pathway hsj00730
Class: Metabolism > Metabolism of cofactors and vitamins
